Nitrogen metabolism - Monoraphidium neglectum
KEGG pathway mng00910
Organism: Monoraphidium neglectum (Eukaryotes > Plants > Green algae > Chlorophyceae)
Projected from a reference pathway through KEGG orthologs, so not all of it need apply to this organism.
Class: Metabolism > Energy metabolism

## Assimilatory nitrate reduction, nitrate => ammonia (module M00531, complete in this genome)
(1) Nitrate => Nitrite. Nitrite + NAD+ + H2O <=> Nitrate + NADH + H+ (R00794, EC 1.7.1.1, 1.7.1.2). Catalysed by nitrate reductase (NAD(P)H): MNEG_1964. Alternatively: Nitrite + NADP+ + H2O <=> Nitrate + NADPH + H+ (R00796, EC 1.7.1.2, 1.7.1.3). Catalysed by nitrate reductase (NAD(P)H): MNEG_1964.
(2) Nitrite => Ammonia. Ammonia + 2 H2O + 6 Oxidized ferredoxin <=> Nitrite + 6 Reduced ferredoxin + 6 H+ (R00790, EC 1.7.7.1). Catalysed by ferredoxin-nitrite reductase: MNEG_12515.

## Further reactions
Ammonia => L-Glutamine. ATP + L-Glutamate + Ammonia <=> ADP + Orthophosphate + L-Glutamine (R00253, EC 6.3.1.2). Catalysed by glutamine synthetase: MNEG_13791, MNEG_3728, MNEG_6202, MNEG_7613, MNEG_9995.
L-Glutamine => L-Glutamate. 2 L-Glutamate + 2 Oxidized ferredoxin <=> L-Glutamine + 2-Oxoglutarate + 2 Reduced ferredoxin + 2 H+ (R00021, EC 1.4.7.1). Catalysed by glutamate synthase (ferredoxin): MNEG_13125.
L-Glutamate <=> Ammonia. L-Glutamate + NAD+ + H2O <=> 2-Oxoglutarate + Ammonia + NADH + H+ (R00243, EC 1.4.1.3). Catalysed by glutamate dehydrogenase (NAD(P)+): MNEG_6804, MNEG_9026.
L-Glutamate <=> Ammonia. L-Glutamate + NADP+ + H2O <=> 2-Oxoglutarate + Ammonia + NADPH + H+ (R00248, EC 1.4.1.3). Catalysed by glutamate dehydrogenase (NAD(P)+): MNEG_6804, MNEG_9026.
CO2 => HCO3-. HCO3- + H+ <=> CO2 + H2O (R10092, EC 4.2.1.1). Catalysed by carbonic anhydrase: MNEG_0695; carbonic anhydrase: MNEG_4342, MNEG_4633.
HCO3- + Cyanate => Carbamate. Cyanate + H+ + HCO3- <=> CO2 + Carbamate (R03546, EC 4.2.1.104). Catalysed by cyanate lyase: MNEG_1010, MNEG_1522.
Formamide => Ammonia + Formate. Formamide + H2O <=> Formate + Ammonia (R00524, EC 3.5.1.49). Catalysed by formamidase: MNEG_13604.

## Other genes on the map
MNEG_5296: hypothetical protein [K02575]
MNEG_7055: hypothetical protein [K02575]

## Modules complete in this genome
Assimilatory nitrate reduction, nitrate => ammonia (M00531)
